Organism: Arenibacter troitsensis. Proteins placed by automatic annotation (unreviewed entries).

Member: gamma-glutamyltransferase (EC 2.3.2.2); glutathione gamma-glutamate hydrolase (EC 3.4.19.13). Genes: SAMN03080602_01826 (A0A1X7JHH8)
  an N-terminal (5-L-glutamyl)-[peptide] + an alpha-amino acid = 5-L-glutamyl amino acid + an N-terminal L-alpha-aminoacyl-[peptide] [RHEA:23904]
  an S-substituted glutathione + H2O = an S-substituted L-cysteinylglycine + L-glutamate [RHEA:59468]
  glutathione + H2O = L-cysteinylglycine + L-glutamate [RHEA:28807]

Pathway: glutathione metabolism (sulfur metabolism) in Arenibacter troitsensis.
